A KEGG organism pathway
Organism: Diuraphis noxia (Russian wheat aphid) (Eukaryotes > Animals > Insects > other Insecta)
The steps and any description are KEGG's general ones. This genome's genes are matched to them by orthology.

Reactions:
* Phenylpyruvate <=> L-Phenylalanine. L-Phenylalanine + 2-Oxoglutarate <=> Phenylpyruvate + L-Glutamate (R00694, EC 2.6.1.1). Catalysed by aspartate aminotransferase, cytoplasmic: Got1 (107173437); aspartate aminotransferase, mitochondrial: Got2 (107162363).
* 3-(4-Hydroxyphenyl)pyruvate <=> L-Tyrosine. L-Tyrosine + 2-Oxoglutarate <=> 3-(4-Hydroxyphenyl)pyruvate + L-Glutamate (R00734, EC 2.6.1.1). Catalysed by aspartate aminotransferase, cytoplasmic: Got1; aspartate aminotransferase, mitochondrial: Got2.
* L-Phenylalanine => L-Tyrosine. Tetrahydrobiopterin + L-Phenylalanine + Oxygen <=> Dihydrobiopterin + L-Tyrosine + H2O (R01795, EC 1.14.16.1). Catalysed by phenylalanine-4-hydroxylase: Hn (107166331).

The pathway described above: Phenylalanine, tyrosine and tryptophan biosynthesis - Diuraphis noxia (Russian wheat aphid)
KEGG pathway dnx00400
Class: Metabolism > Amino acid metabolism
